Protein homeostasis > proteolysis > metallopeptidase activities > FtsH endopeptidase activities > FtsH mitochondrial protease complexes > FtsH3/10 matrix-AAA protease heterodimers > component prohibitin
Carpinus fangiana, MapMan bin assignment (PLAZA 5.0)

Identifier: 19.4.5.8.1.2.2
Parent bin: Protein homeostasis > proteolysis > metallopeptidase activities > FtsH endopeptidase activities > FtsH mitochondrial protease complexes > FtsH3/10 matrix-AAA protease heterodimers

Genes assigned to this bin (1):
- Cfa007271
